Methylglyoxal degradation in Paraphoma chrysanthemicola

Class: Secondary metabolite metabolism. Proteins placed by automatic annotation (unreviewed entries).

Sub-pathway: (R)-lactate from methylglyoxal
Step 1 of 2: lactoylglutathione lyase (EC 4.4.1.5). Genes: FB567DRAFT_553763 (A0A8K0QVX4)
  (R)-S-lactoylglutathione = methylglyoxal + glutathione [RHEA:19069]
Step 2 of 2: hydroxyacylglutathione hydrolase (EC 3.1.2.6). Genes: FB567DRAFT_550701 (A0A8K0VX23)
  an S-(2-hydroxyacyl)glutathione + H2O = a 2-hydroxy carboxylate + glutathione + H(+) [RHEA:21864]
